# Bacterial secretion system - Dolosigranulum pigrum
KEGG pathway dpm03070
Organism: Dolosigranulum pigrum (Prokaryotes > Bacteria > Bacilli > Dolosigranulum)
Genes are placed on KEGG's reference pathway by orthology. The organism may not use every step.
Class: Environmental Information Processing > Membrane transport

Genes:
* secE (FNV33_08805): preprotein translocase subunit SecE [K03073]
* secG (FNV33_03430): preprotein translocase subunit SecG [K03075]
* secY (FNV33_01275): preprotein translocase subunit SecY [K03076]
* yajC (FNV33_03335): preprotein translocase subunit YajC [K03210]
* yajC (FNV33_03500): preprotein translocase subunit YajC [K03210]
* FNV33_00200: membrane protein insertase YidC [K03217]
* yidC (FNV33_04765): membrane protein insertase YidC [K03217]
* secA (FNV33_08275): preprotein translocase subunit SecA [K03070; EC 7.4.2.8]
* ftsY (FNV33_04530): signal recognition particle-docking protein FtsY [K03110]
* FNV33_04540: signal recognition particle protein [K03106; EC 3.6.5.4]
